UMP biosynthesis via salvage pathway in Danaus plexippus plexippus

Class: Pyrimidine metabolism. Proteins placed by automatic annotation (unreviewed entries).

Sub-pathway: UMP from uridine
Step 1 of 1: uridine/cytidine kinase (EC 2.7.1.48). Genes: KGM_208830 (A0A212F8R1)
  uridine + ATP = UMP + ADP + H(+) [RHEA:16825]
  cytidine + ATP = CMP + ADP + H(+) [RHEA:24674]
Step 1 of 1: uridine/cytidine kinase (EC 2.7.1.48). Genes: KGM_210370 (A0A212FDW7)
  cytidine + ATP = CMP + ADP + H(+) [RHEA:24674]
  uridine + ATP = UMP + ADP + H(+) [RHEA:16825]
